Organism: Chromohalobacter marismortui. Proteins placed by automatic annotation (unreviewed entries).

Sub-pathway: D-alanine from L-alanine
Step 1 of 1: alanine racemase (EC 5.1.1.1). Genes: C8E00_10513 (A0A4R7NM03)
  L-alanine = D-alanine [RHEA:20249]

Pathway: D-alanine biosynthesis (amino-acid biosynthesis) in Chromohalobacter marismortui.
